MapMan bin: Protein biosynthesis > translation initiation > Pre-Initiation Complex (PIC) module > eIF3 mRNA-to-PIC binding complex > component eIF3d
Species: Manihot esculenta
Database: MapMan bin assignment (MapMan store resource 540)
Identifier: 17.3.1.3.4
Parent bin: Protein biosynthesis > translation initiation > Pre-Initiation Complex (PIC) module > eIF3 mRNA-to-PIC binding complex

Genes assigned to this bin (2):
- LOC110626453 (eukaryotic translation initiation factor 3 subunit D)
- manes.04g137900
